MapMan bin: Vesicle trafficking > Golgi-ER retrograde trafficking > Coat protein I (COPI) coatomer machinery > coat protein complex > subunit beta2
Species: Erigeron canadensis
Database: MapMan bin assignment (PLAZA 5.0)
Identifier: 22.2.1.1.2
Parent bin: Vesicle trafficking > Golgi-ER retrograde trafficking > Coat protein I (COPI) coatomer machinery > coat protein complex

Genes assigned to this bin (3):
- ECA232G3466
- ECA234G4381
- ECA247G1000
